Organism: Triticum turgidum
Source: MapMan bin assignment (PLAZA 5.0)

Genes assigned to this bin (2):
- TRITD6Av1G172010
- TRITD6Bv1G159380

MapMan bin: Amino acid metabolism > biosynthesis > glutamate family > glutamate-derived amino acids > arginine > ornithine carbamoyltransferase
Identifier: 4.1.1.1.2.2
Parent bin: Amino acid metabolism > biosynthesis > glutamate family > glutamate-derived amino acids > arginine
